# Bacterial secretion system - Flavobacterium psychrophilum CSF259-93
KEGG pathway fpc03070
Organism: Flavobacterium psychrophilum CSF259-93 (Prokaryotes > Bacteria > Bacteroidota > Flavobacterium)
Projected from a reference pathway through KEGG orthologs, so not all of it need apply to this organism.
Class: Environmental Information Processing > Membrane transport

[Genes]
  FPSM_00672: Type I secretion outer membrane protein [K12340]
  FPSM_02532: Outer membrane protein tolC [K12340]
  FPSM_01808: Protein translocase subunit secD [K12257]
  FPSM_02095: SecE-related protein [K03073]
  FPSM_00811: Protein translocase subunit secG [K03075]
  FPSM_02230: Protein translocase subunit secY [K03076]
  FPSM_01801: Protein translocase subunit YajC [K03210]
  FPSM_00899: 60 kDa inner membrane protein YIDC [K03217]
  FPSM_01753: Protein translocase subunit secA [K03070; EC 7.4.2.8]
  FPSM_01901: Cell division protein ftsY [K03110]
  FPSM_01943: Signal recognition particle, subunit ffh/srp54 [K03106; EC 3.6.5.4]
  FPSM_02620: Sec-independent protein translocase protein tatA [K03116]
  FPSM_00707: Sec-independent protein translocase protein tatA [K03116]
  FPSM_02146: Sec-independent protein translocase protein tatC [K03118]
